AGORA2 Anaerostipes hadrus ERR1022326: Glutamate metabolism
Organism: Anaerostipes hadrus ERR1022326
6 reactions and 10 genes.

1. glutamate racemase (GLUR), EC 5.1.1.3
   D-Glutamate <-> L-glutamate  (cytosol)
   Genes: ERR1022326.contigs.RAST.CDS.1080

2. 4-aminobutyrate transaminase (ABTAr), EC 2.6.1.19
   4-Aminobutanoate + 2-Oxoglutarate <-> L-glutamate + Succinic semialdehyde  (cytosol)

3. Glutamine Synthetase (GLNS), EC 6.3.1.2
   ATP + L-glutamate + Ammonium -> ADP + L-glutamine + H+ + phosphate  (cytosol)
   Genes: ERR1022326.contigs.RAST.CDS.3106 or ERR1022326.contigs.RAST.CDS.3164

4. glutaminase (GLUN), EC 1.4.1.13, 1.4.7.1, 3.5.1.2, 3.5.1.38, 4.3.3.6, 6.3.4.2, 6.3.5.2, 6.3.5.4, 6.3.5.5
   L-glutamine + H2O -> L-glutamate + Ammonium  (cytosol)
   Genes: ERR1022326.contigs.RAST.CDS.2764

5. glutamate dehydrogenase (NADP) (GLUDy), EC 1.4.1.4
   L-glutamate + H2O + NADP+ <-> 2-Oxoglutarate + H+ + NADPH + Ammonium  (cytosol)
   Genes: ERR1022326.contigs.RAST.CDS.3078

6. L-Glutamate:NADP+ oxidoreductase (transaminating) (GLUOX), EC 1.4.1.13
   2 L-glutamate + NADP+ <-> 2-Oxoglutarate + L-glutamine + H+ + NADPH  (cytosol)
   Genes: (ERR1022326.contigs.RAST.CDS.1102 or ERR1022326.contigs.RAST.CDS.2787 or ERR1022326.contigs.RAST.CDS.3298) and (ERR1022326.contigs.RAST.CDS.3297 or ERR1022326.contigs.RAST.CDS.3241)